Aminoacyl-tRNA biosynthesis - Vibrio alginolyticus
KEGG pathway vag00970
Organism: Vibrio alginolyticus (Prokaryotes > Bacteria > other Gammaproteobacteria > Vibrio)
Derived from the reference map by orthology, which does not show that the pathway is active here.
Class: Genetic Information Processing > Translation

## Reactions
  L-Tyrosine => L-Tyrosyl-tRNA(Tyr). ATP + L-Tyrosine + tRNA(Tyr) <=> AMP + Diphosphate + L-Tyrosyl-tRNA(Tyr) (R02918, EC 6.1.1.1). Catalysed by tyrosyl-tRNA synthetase: N646_1566, N646_3785.
  L-Alanine => L-Alanyl-tRNA. ATP + L-Alanine + tRNA(Ala) <=> AMP + Diphosphate + L-Alanyl-tRNA (R03038, EC 6.1.1.7). Catalysed by alanyl-tRNA synthetase: N646_0804, N646_1642, N646_2770.
  L-Arginine => L-Arginyl-tRNA(Arg). ATP + L-Arginine + tRNA(Arg) <=> AMP + Diphosphate + L-Arginyl-tRNA(Arg) (R03646, EC 6.1.1.19). Catalysed by arginyl-tRNA synthetase: N646_3012.
  L-Asparagine => L-Asparaginyl-tRNA(Asn). ATP + L-Asparagine + tRNA(Asn) <=> AMP + Diphosphate + L-Asparaginyl-tRNA(Asn) (R03648, EC 6.1.1.22). Catalysed by asparaginyl-tRNA synthetase: N646_0975.
  L-Cysteine => L-Cysteinyl-tRNA(Cys). ATP + L-Cysteine + tRNA(Cys) <=> AMP + Diphosphate + L-Cysteinyl-tRNA(Cys) (R03650, EC 6.1.1.16). Catalysed by cysteinyl-tRNA synthetase: N646_0198.
  L-Glutamine => Glutaminyl-tRNA. ATP + L-Glutamine + tRNA(Gln) <=> AMP + Diphosphate + Glutaminyl-tRNA (R03652, EC 6.1.1.18). Catalysed by glutaminyl-tRNA synthetase: N646_2984.
  Glycine => Glycyl-tRNA(Gly). ATP + Glycine + tRNA(Gly) <=> AMP + Diphosphate + Glycyl-tRNA(Gly) (R03654, EC 6.1.1.14). Catalysed by glycyl-tRNA synthetase alpha chain: N646_2200; glycyl-tRNA synthetase beta chain: N646_2199.
  L-Histidine => L-Histidyl-tRNA(His). ATP + L-Histidine + tRNA(His) <=> AMP + Diphosphate + L-Histidyl-tRNA(His) (R03655, EC 6.1.1.21). Catalysed by histidyl-tRNA synthetase: N646_2766.
  L-Isoleucine => L-Isoleucyl-tRNA(Ile). ATP + L-Isoleucine + tRNA(Ile) <=> AMP + Diphosphate + L-Isoleucyl-tRNA(Ile) (R03656, EC 6.1.1.5). Catalysed by isoleucyl-tRNA synthetase: N646_2685.
  L-Leucine => L-Leucyl-tRNA. ATP + L-Leucine + tRNA(Leu) <=> AMP + Diphosphate + L-Leucyl-tRNA (R03657, EC 6.1.1.4). Catalysed by leucyl-tRNA synthetase: N646_2881.
  L-Lysine => L-Lysyl-tRNA. ATP + L-Lysine + tRNA(Lys) <=> AMP + Diphosphate + L-Lysyl-tRNA (R03658, EC 6.1.1.6). Catalysed by lysyl-tRNA synthetase, class II: N646_2666.
  L-Methionine => L-Methionyl-tRNA. ATP + L-Methionine + tRNA(Met) <=> AMP + Diphosphate + L-Methionyl-tRNA (R03659, EC 6.1.1.10). Catalysed by methionyl-tRNA synthetase: N646_1145.
  L-Methionyl-tRNA + 10-Formyltetrahydrofolate <=> Tetrahydrofolate + N-Formylmethionyl-tRNA (R03940, EC 2.1.2.9). Catalysed by methionyl-tRNA formyltransferase: N646_2141, N646_3962.
  L-Phenylalanine => L-Phenylalanyl-tRNA(Phe). ATP + L-Phenylalanine + tRNA(Phe) <=> AMP + Diphosphate + L-Phenylalanyl-tRNA(Phe) (R03660, EC 6.1.1.20). Catalysed by phenylalanyl-tRNA synthetase alpha chain: N646_0328; phenylalanyl-tRNA synthetase beta chain: N646_0329.
  L-Proline => L-Prolyl-tRNA(Pro). ATP + L-Proline + tRNA(Pro) <=> AMP + Diphosphate + L-Prolyl-tRNA(Pro) (R03661, EC 6.1.1.15). Catalysed by prolyl-tRNA synthetase: N646_1448.
  L-Serine => L-Seryl-tRNA(Ser). ATP + L-Serine + tRNA(Ser) <=> AMP + Diphosphate + L-Seryl-tRNA(Ser) (R03662, EC 6.1.1.11). Catalysed by seryl-tRNA synthetase: N646_0161.
  L-Threonine => L-Threonyl-tRNA(Thr). ATP + L-Threonine + tRNA(Thr) <=> AMP + Diphosphate + L-Threonyl-tRNA(Thr) (R03663, EC 6.1.1.3). Catalysed by threonyl-tRNA synthetase: N646_0317.
  L-Tryptophan => L-Tryptophanyl-tRNA(Trp). ATP + L-Tryptophan + tRNA(Trp) <=> AMP + Diphosphate + L-Tryptophanyl-tRNA(Trp) (R03664, EC 6.1.1.2). Catalysed by tryptophanyl-tRNA synthetase: N646_0145, N646_1894.
  L-Valine => L-Valyl-tRNA(Val). ATP + L-Valine + tRNA(Val) <=> AMP + Diphosphate + L-Valyl-tRNA(Val) (R03665, EC 6.1.1.9). Catalysed by valyl-tRNA synthetase: N646_1739.
  L-Aspartate => L-Aspartyl-tRNA(Asp). tRNA(Asp) + L-Aspartate + ATP <=> L-Aspartyl-tRNA(Asp) + Diphosphate + AMP (R05577, EC 6.1.1.12). Catalysed by aspartyl-tRNA synthetase: N646_0109.
  L-Glutamate => L-Glutamyl-tRNA(Glu). tRNA(Glu) + L-Glutamate + ATP <=> L-Glutamyl-tRNA(Glu) + Diphosphate + AMP (R05578, EC 6.1.1.17). Catalysed by glutamyl-tRNA synthetase: N646_2912.
  L-Serine => L-Seryl-tRNA(Sec). ATP + L-Serine + tRNA(Sec) <=> AMP + Diphosphate + L-Seryl-tRNA(Sec) (R08218, EC 6.1.1.11). Catalysed by seryl-tRNA synthetase: N646_0161.

## Other genes on the map
  N646_t031: tRNA-Asn [K14220]
  N646_t039: tRNA-Asp [K14221]
  N646_t086: tRNA Gln [K14223]
  N646_t102: tRNA-Leu [K14228]
  N646_t069: tRNA-Trp [K14235]
